# Nutrient uptake > metal homeostasis > iron > long-distance iron transport

Organism: Quercus lobata
Source: MapMan bin assignment (PLAZA 5.0)

Nutrient uptake > metal homeostasis > iron > long-distance iron transport > ferric-citrate complex transporter (FRD) (3):
LOC115953042, LOC115984475, QL01p004738

Nutrient uptake > metal homeostasis > iron > long-distance iron transport > ferric cation chelator protein (FPN) (1):
- LOC115952360 (solute carrier family 40 member 2-like)

Nutrient uptake > metal homeostasis > iron > long-distance iron transport > metal chelator nicotianamine transporter (TCR) (10):
- LOC115968685 (tetracycline resistance protein, class H-like)
- LOC115987418 (hippocampus abundant transcript-like protein 1)
- LOC115987421 (hippocampus abundant transcript-like protein 1)
- QL02p012999
- QL04p043569
- QL04p044744
- QL04p044754
- QL04p044761
- QL04p077975
- QL08p060750

Identifier: 25.4.2.5
Parent bin: Nutrient uptake > metal homeostasis > iron
Child terms with annotated genes: Nutrient uptake > metal homeostasis > iron > long-distance iron transport > ferric-citrate complex transporter (FRD) (3); Nutrient uptake > metal homeostasis > iron > long-distance iron transport > ferric cation chelator protein (FPN) (1); Nutrient uptake > metal homeostasis > iron > long-distance iron transport > metal chelator nicotianamine transporter (TCR) (10)
